Lipoprotein biosynthesis (N-acyl transfer) in Paramesorhizobium salinisoli

Class: Protein modification. Proteins placed by automatic annotation (unreviewed entries).

Member: apolipoprotein N-acyltransferase (EC 2.3.1.269). Genes: lnt (DUT91_06335, A0A368K7A2)
  N-terminal S-1,2-diacyl-sn-glyceryl-L-cysteinyl-[lipoprotein] + a glycerophospholipid = N-acyl-S-1,2-diacyl-sn-glyceryl-L-cysteinyl-[lipoprotein] + a 2-acyl-sn-glycero-3-phospholipid + H(+) [RHEA:48228]
